# Phytohormones > abscisic acid > perception and signalling > membrane-localized receptors

Organism: Chondrus crispus
Source: MapMan bin assignment (Mercator4 X4, Ensembl Plants 39)

Phytohormones > abscisic acid > perception and signalling > membrane-localized receptors > ABAR chloroplast envelope-localized receptor (2):
- CHC_T00000990001 (hypothetical protein)
- CHC_T00008422001 (magnesium chelatase subunit H)

Phytohormones > abscisic acid > perception and signalling > membrane-localized receptors > GTG plasma membrane-localized receptor (1):
- CHC_T00004999001 (hypothetical protein)

Identifier: 11.1.2.2
Parent bin: Phytohormones > abscisic acid > perception and signalling
Child terms with annotated genes: Phytohormones > abscisic acid > perception and signalling > membrane-localized receptors > ABAR chloroplast envelope-localized receptor (2); Phytohormones > abscisic acid > perception and signalling > membrane-localized receptors > GTG plasma membrane-localized receptor (1)
